Oxidative phosphorylation - Hoyosella subflava
KEGG pathway asd00190
Organism: Hoyosella subflava (Prokaryotes > Bacteria > Actinomycetota > Hoyosella)
The steps and any description are KEGG's general ones. This genome's genes are matched to them by orthology.
Class: Metabolism > Energy metabolism

Reactions
Succinate + Quinone => Fumarate + Hydroquinone. Quinone + Succinate <=> Hydroquinone + Fumarate (R02164, EC 1.3.5.1). Catalysed by succinate dehydrogenase flavoprotein subunit: sdhA (AS9A_3919); succinate dehydrogenase iron-sulfur subunit: sdhB (AS9A_3920); succinate dehydrogenase cytochrome b subunit: sdhC (AS9A_3917); succinate dehydrogenase membrane anchor subunit: sdhD (AS9A_3918); succinate dehydrogenase flavoprotein subunit: frdA (AS9A_2960); succinate dehydrogenase iron-sulfur subunit: frdBC (AS9A_2959); succinate dehydrogenase subunit C: AS9A_2958; succinate dehydrogenase subunit D: frdD (AS9A_2957).
Ubiquinone + NADH + H+ => Ubiquinol + NAD+. Ubiquinone + NADH + H+ + 4 H+ <=> Ubiquinol + NAD+ + 4 H+ (R11945, EC 7.1.1.2). Catalysed by NADH-quinone oxidoreductase subunit A: nuoA (AS9A_4426); NADH-quinone oxidoreductase subunit B: AS9A_4427; NADH-quinone oxidoreductase subunit C: nuoC (AS9A_4428); NADH-quinone oxidoreductase subunit D: nuoD (AS9A_4429); NADH-quinone oxidoreductase subunit E: AS9A_4430; NADH-quinone oxidoreductase subunit F: nuoF (AS9A_4431); NADH-quinone oxidoreductase subunit G: AS9A_4432; NADH-quinone oxidoreductase subunit H: AS9A_4433; NADH-quinone oxidoreductase subunit I: AS9A_4434; NADH-quinone oxidoreductase subunit J: AS9A_4435; NADH-quinone oxidoreductase subunit K: nuoK (AS9A_4436); NADH-quinone oxidoreductase subunit L: nuoL (AS9A_4437); NADH-quinone oxidoreductase subunit M: AS9A_4438; NADH-quinone oxidoreductase subunit N: nuoN (AS9A_4439).

Other genes on the map
AS9A_0186: Putative oxidoreductase [K03885; EC 1.6.5.9]
AS9A_2465: NADH dehydrogenase [K03885; EC 1.6.5.9]
AS9A_2711: FAD-dependent pyridine nucleotide-disulfide oxidoreductase [K03885; EC 1.6.5.9]
AS9A_3118: NADH dehydrogenase [K03885; EC 1.6.5.9]
petA (AS9A_1279): Ubiquinol-cytochrome c reductase iron-sulfur subunit [K03890; EC 7.1.1.8]
AS9A_1278: Ubiquinol-cytochrome c reductase cytochrome b subunit [K03891; EC 7.1.1.8]
qcrC (AS9A_1280): Menaquinol-cytochrome c reductase cytochrome c subunit [K03889; EC 7.1.1.8]
cyoE (AS9A_1896): Protoheme IX farnesyltransferase [K02257; EC 2.5.1.141]
AS9A_1275: putative cytochrome c oxidase polypeptide 4 [K27109; EC 7.1.1.9]
AS9A_1281: Cytochrome c oxidase subunit 3 [K02276; EC 7.1.1.9]
AS9A_3637: Cytochrome c oxidase, subunit I [K02274; EC 7.1.1.9]
ctaC (AS9A_1274): Cytochrome c oxidase subunit II [K02275; EC 7.1.1.9]
AS9A_1898: Cytochrome aa3 controlling protein [K02259; EC 1.17.99.9]
cydA (AS9A_0710): Cytochrome bd-type menaquinol oxidase subunit I [K00425; EC 7.1.1.7]
cydB (AS9A_0711): Cytochrome bd-type menaquinol oxidase subunit II [K00426; EC 7.1.1.7]
atpA (AS9A_3253): ATP synthase subunit alpha [K02111; EC 7.1.2.2, 7.2.2.1]
atpD (AS9A_3251): ATP synthase F1 sector beta subunit [K02112; EC 7.1.2.2, 7.2.2.1]
atpG (AS9A_3252): ATP synthase gamma chain [K02115]
AS9A_3254: ATP synthase subunit delta [K02113]
atpC (AS9A_3250): ATP synthase epsilon chain [K02114]
atpB (AS9A_3257): ATP synthase subunit a [K02108]
atpF (AS9A_3255): ATP synthase subunit b [K02109]
atpE (AS9A_3256): ATP synthase subunit c [K02110]
AS9A_0306: Inorganic pyrophosphatase [K01507; EC 3.6.1.1]
AS9A_3181: Polyphosphate kinase [K00937; EC 2.7.4.1]
AS9A_3497: hypothetical protein [K22468; EC 2.7.4.34]

Compounds on the reference map, across all species
H2O; ATP; NAD+; NADH; Oxygen; ADP; Orthophosphate; Diphosphate; Succinate; H+; Fumarate; Triphosphate

Modules complete in this genome
Fumarate reductase, prokaryotes (M00150)
NADH:quinone oxidoreductase, prokaryotes (M00144)
Succinate dehydrogenase, prokaryotes (M00149)
Cytochrome bc1 complex respiratory unit (M00151)
Cytochrome c oxidase, prokaryotes (M00155)
F-type ATPase, prokaryotes and chloroplasts (M00157)
